# Amino acid metabolism > biosynthesis > pyruvate family > alanine

Organism: Dioscorea dumetorum
Source: MapMan bin assignment (PLAZA 5.0)

Amino acid metabolism > biosynthesis > pyruvate family > alanine > alanine aminotransferase (1):
DDU539G0078

Identifier: 4.1.3.1
Parent bin: Amino acid metabolism > biosynthesis > pyruvate family
Child terms with annotated genes: Amino acid metabolism > biosynthesis > pyruvate family > alanine > alanine aminotransferase (1)
